# Ribosome biogenesis in eukaryotes - Anopheles albimanus
KEGG pathway aali03008
Organism: Anopheles albimanus (Eukaryotes > Animals > Insects > Diptera)
The steps and any description are KEGG's general ones. This genome's genes are matched to them by orthology.
Class: Genetic Information Processing > Translation

Genes:
CkIIbeta (118467894): casein kinase II subunit beta isoform X1 [K03115]
CkIIalpha (118467646): casein kinase II subunit alpha [K03097; EC 2.7.11.1]
Mat89Ba (118469021): nucleolar protein 6-like [K14544]
118461639: ribosomal RNA-processing protein 7 homolog A-like [K14545]
118464169: WD repeat-containing protein 43-like [K14546]
l(3)72Dn (118466775): U3 small nucleolar RNA-associated protein 4 homolog [K14548]
118461258: U3 small nucleolar RNA-associated protein 15 homolog [K14549]
l(2)05287 (118461546): WD repeat-containing protein 75-like [K14552]
wcd (118461749): U3 small nucleolar RNA-associated protein 18 homolog [K14553]
118458093: WD repeat-containing protein 36-like [K14554]
118456450: transducin beta-like protein 3 [K14555]
118459467: WD repeat-containing protein 3-like [K14556]
118460930: U3 small nucleolar RNA-associated protein 6 homolog [K14557]
118464137: periodic tryptophan protein 2 homolog [K14558]
118456837: U3 small nucleolar ribonucleoprotein protein MPP10-like [K14559]
118463843: U3 small nucleolar ribonucleoprotein protein IMP3-like [K14560]
118456728: U3 small nucleolar ribonucleoprotein protein IMP4-like [K14561]
Fib (118465578): rRNA 2'-O-methyltransferase fibrillarin-like [K14563; EC 2.1.1.-]
Nop56 (118468311): nucleolar protein 56-like [K14564]
nop5 (118457595): nucleolar protein 58-like [K14565]
hoip (118456630): NHP2-like protein 1 homolog [K12845]
Nop60B (118467659): H/ACA ribonucleoprotein complex subunit 4-like [K11131; EC 5.4.99.-]
NHP2 (118466880): H/ACA ribonucleoprotein complex subunit 2-like protein [K11129]
Gar1 (118458629): H/ACA ribonucleoprotein complex subunit 1-like [K11128]
Nop10 (118464145): H/ACA ribonucleoprotein complex subunit 3-like [K11130]
Bka (118456173): rRNA-processing protein FCF1 homolog [K14566]
118459455: U3 small nucleolar RNA-associated protein 14 homolog A-like [K14567]
drosha (118463437): ribonuclease 3-like [K03685; EC 3.1.26.3]
118460096: ribosomal RNA small subunit methyltransferase NEP1-like [K14568; EC 2.1.1.260]
118463858: ribosome biogenesis protein BMS1 homolog [K14569]
l(1)G0020 (118466554): RNA cytidine acetyltransferase-like [K14521; EC 2.3.1.-]
Rtc1 (118462940): probable RNA 3'-terminal phosphate cyclase-like protein [K11108]
Pop1 (118467268): ribonucleases P/MRP protein subunit POP1-like [K01164; EC 3.1.26.5]
Pop4 (118464190): ribonuclease P protein subunit p29-like [K03538; EC 3.1.26.5]
Pop5 (118467512): uncharacterized protein LOC118467512 [K03537; EC 3.1.26.5]
Rpp20 (118460556): ribonuclease P protein subunit p20-like [K14527; EC 3.1.26.5]
Rpp30 (118460694): ribonuclease P protein subunit p30-like [K03539; EC 3.1.26.5]
118457788: uncharacterized protein LOC118457788 [K14530; EC 3.1.26.5]
118460683: RNA exonuclease 1 homolog [K14570; EC 3.1.-.-]
118465860: oligoribonuclease, mitochondrial-like [K13288; EC 3.1.-.-]
pcm (118466684): 5'-3' exoribonuclease 1-like [K12618; EC 3.1.13.-]
Rat1 (118468889): 5'-3' exoribonuclease 2 homolog [K12619; EC 3.1.13.-]
Non1 (118463409): nucleolar GTP-binding protein 1-like [K06943]
Ns2 (118466866): nucleolar GTP-binding protein 2-like [K14537]
Ns1 (118461455): guanine nucleotide-binding protein-like 3 homolog [K14538]
118462728: RNA-binding protein 28-like [K14573]
118466942: RNA-binding protein NOB1-like [K11883]
Ran (118463001): GTP-binding nuclear protein Ran [K07936]
emb (118458363): exportin-1-like [K14290]
Nmd3 (118466762): 60S ribosomal export protein NMD3-like [K07562]
sbr (118458788): nuclear RNA export factor 1-like [K14284]
Nxt1 (118458046): NTF2-related export protein-like [K14285]
eIF6 (118468888): eukaryotic translation initiation factor 6-like [K03264]
Sbds (118467688): ribosome maturation protein SBDS-like [K14574]
118459071: elongation factor-like GTPase 1 [K14536; EC 3.6.5.-]
Ns3 (118462539): large subunit GTPase 1 homolog [K14539; EC 3.6.1.-]
118456441: LOW QUALITY PROTEIN: ATPase family protein 2 homolog [K14575]
Ak6 (118466981): adenylate kinase isoenzyme 6 homolog [K18532; EC 2.7.4.3]
RIOK1 (118466857): serine/threonine-protein kinase RIO1-like [K07178; EC 2.7.11.1]
RIOK2 (118458623): serine/threonine-protein kinase rio2-like [K07179; EC 2.7.11.1]
118468194: large subunit ribosomal RNA [K01982]
118468195: large subunit ribosomal RNA [K01982]
118462186: small nucleolar RNA U3 [K14483]
